Molybdopterin biosynthesis in Heyndrickxia oleronia

Class: Cofactor biosynthesis. Proteins placed by automatic annotation (unreviewed entries).

Member: molybdopterin molybdotransferase (EC 2.10.1.1). Genes: BWZ43_17455 (A0A8E2IA32)
  adenylyl-molybdopterin + molybdate = Mo-molybdopterin + AMP + H(+) [RHEA:35047]
Member: GTP 3',8-cyclase (EC 4.1.99.22). Genes: moaA (BWZ43_17460, A0A8E2I5I7)
  GTP + AH2 + S-adenosyl-L-methionine = (8S)-3',8-cyclo-7,8-dihydroguanosine 5'-triphosphate + 5'-deoxyadenosine + L-methionine + A + H(+) [RHEA:49576]
Member: cyclic pyranopterin monophosphate synthase (EC 4.6.1.17). Genes: moaC (BWZ43_15410, A0A8E2I692)
  (8S)-3',8-cyclo-7,8-dihydroguanosine 5'-triphosphate = cyclic pyranopterin phosphate + diphosphate [RHEA:49580]
Other members. Genes: BWZ43_10930 (A0A8E2I7T9), BWZ43_05395 (A0A8E2IBA9)
